Pathway: One carbon pool by folate - Myxococcus sp. MxC21-1
KEGG pathway myx00670
Organism: Myxococcus sp. MxC21-1 (Prokaryotes > Bacteria > Myxococcota > Myxococcus)
Genes are placed on KEGG's reference pathway by orthology. The organism may not use every step.
Class: Metabolism > Metabolism of cofactors and vitamins

[Methionine degradation (module M00035, complete in this genome)]
(1) L-Methionine => S-Adenosyl-L-methionine. Orthophosphate + Diphosphate + S-Adenosyl-L-methionine <=> ATP + L-Methionine + H2O (R00177, EC 2.5.1.6). Catalysed by S-adenosylmethionine synthetase: metK (QEG98_36370).
(2) S-Adenosyl-L-methionine => S-Adenosyl-L-homocysteine. S-Adenosyl-L-methionine + DNA cytosine <=> S-Adenosyl-L-homocysteine + 5-Methylcytosine in DNA (R04858, EC 2.1.1.37). Catalysed by DNA (cytosine-5)-methyltransferase 1: QEG98_00790.
(3) S-Adenosyl-L-homocysteine => L-Homocysteine. S-Adenosyl-L-homocysteine + H2O <=> Adenosine + L-Homocysteine (R00192, EC 3.13.2.1). Catalysed by adenosylhomocysteinase: ahcY (QEG98_36365).
(4) L-Serine + L-Homocysteine => L-Cystathionine. L-Serine + L-Homocysteine <=> L-Cystathionine + H2O (R01290, EC 4.2.1.22). Catalysed by cystathionine beta-synthase: QEG98_10935.

[C1-unit interconversion, prokaryotes (module M00140, partly present)]
(1) Tetrahydrofolate <=> 5,10-Methylenetetrahydrofolate. 5,10-Methylenetetrahydrofolate + Glycine + H2O <=> Tetrahydrofolate + L-Serine (R00945, EC 2.1.2.1). Catalysed by glycine hydroxymethyltransferase: QEG98_24795.
(2) 5,10-Methylenetetrahydrofolate <=> 5,10-Methenyltetrahydrofolate. 5,10-Methylenetetrahydrofolate + NADP+ <=> 5,10-Methenyltetrahydrofolate + NADPH (R01220, EC 1.5.1.5). Catalysed by methylenetetrahydrofolate dehydrogenase (NADP+) / methenyltetrahydrofolate cyclohydrolase: QEG98_11740, folD (QEG98_16240).
(3) 5,10-Methenyltetrahydrofolate <=> 10-Formyltetrahydrofolate. 5,10-Methenyltetrahydrofolate + H2O <=> 10-Formyltetrahydrofolate + H+ (R01655, EC 3.5.4.9). Catalysed by methylenetetrahydrofolate dehydrogenase (NADP+) / methenyltetrahydrofolate cyclohydrolase: QEG98_11740, folD.
(4) 10-Formyltetrahydrofolate <=> Tetrahydrofolate. Reaction R00943. No gene is listed for this step.

[Further reactions]
  L-Cystathionine => L-Cysteine. L-Cystathionine + H2O <=> L-Cysteine + Ammonia + 2-Oxobutanoate (R01001, EC 4.4.1.1). Catalysed by cystathionine gamma-lyase: QEG98_10910.
  Tetrahydrofolate <=> 5,10-Methylenetetrahydrofolate. [Protein]-S8-aminomethyldihydrolipoyllysine + Tetrahydrofolate <=> Dihydrolipoylprotein + 5,10-Methylenetetrahydrofolate + Ammonia (R04125, EC 2.1.2.10). Catalysed by glycine cleavage system T protein (aminomethyltransferase): gcvT (QEG98_16275).
  5,10-Methylenetetrahydrofolate <=> Dihydrofolate. dUMP + 5,10-Methylenetetrahydrofolate <=> Dihydrofolate + dTMP (R02101, EC 2.1.1.45). Catalysed by thymidylate synthase: QEG98_32660.
  Dihydrofolate <=> Tetrahydrofolate. Tetrahydrofolate + NAD+ <=> Dihydrofolate + NADH + H+ (R00936, EC 1.5.1.3). Catalysed by dihydrofolate reductase: QEG98_32665.
  Dihydrofolate <=> Tetrahydrofolate. Tetrahydrofolate + NADP+ <=> Dihydrofolate + NADPH + H+ (R00939, EC 1.5.1.3). Catalysed by dihydrofolate reductase: QEG98_32665.
  5,10-Methylenetetrahydrofolate => 5-Methyltetrahydrofolate. 5-Methyltetrahydrofolate + NAD+ <=> 5,10-Methylenetetrahydrofolate + NADH + H+ (R07168, EC 1.5.1.54). Catalysed by methylenetetrahydrofolate reductase (NADH): metF (QEG98_16270).
  5,10-Methenyltetrahydrofolate => Folinic acid. Folinic acid <=> 5,10-Methenyltetrahydrofolate + H2O (R02300, EC 2.1.2.10). Catalysed by glycine cleavage system T protein (aminomethyltransferase): gcvT.
  Folinic acid => 5,10-Methenyltetrahydrofolate. ATP + Folinic acid + H+ <=> ADP + Orthophosphate + 5,10-Methenyltetrahydrofolate (R02301, EC 6.3.3.2). Catalysed by 5-formyltetrahydrofolate cyclo-ligase: QEG98_15900.
  5,10-Methenyltetrahydrofolate => Tetrahydrofolate. 5'-Phosphoribosylglycinamide + 5,10-Methenyltetrahydrofolate + H2O <=> 5'-Phosphoribosyl-N-formylglycinamide + Tetrahydrofolate (R04326, EC 2.1.2.2). Catalysed by phosphoribosylglycinamide formyltransferase 1: purN (QEG98_14330).
  10-Formyltetrahydrofolate <=> Tetrahydrofolate. 10-Formyltetrahydrofolate + 5'-Phosphoribosylglycinamide <=> Tetrahydrofolate + 5'-Phosphoribosyl-N-formylglycinamide (R04325, EC 2.1.2.2). Catalysed by phosphoribosylglycinamide formyltransferase 1: purN.
  10-Formyltetrahydrofolate <=> Tetrahydrofolate. 10-Formyltetrahydrofolate + 1-(5'-Phosphoribosyl)-5-amino-4-imidazolecarboxamide <=> Tetrahydrofolate + 1-(5'-Phosphoribosyl)-5-formamido-4-imidazolecarboxamide (R04560, EC 2.1.2.3). Catalysed by phosphoribosylaminoimidazolecarboxamide formyltransferase / IMP cyclohydrolase: purH (QEG98_15575).
  Folate => Tetrahydrofolate. Tetrahydrofolate + 2 NAD+ <=> Folate + 2 NADH + 2 H+ (R00937, EC 1.5.1.3). Catalysed by dihydrofolate reductase: QEG98_32665.
  Folate => Tetrahydrofolate. Tetrahydrofolate + 2 NADP+ <=> Folate + 2 NADPH + 2 H+ (R00940, EC 1.5.1.3). Catalysed by dihydrofolate reductase: QEG98_32665.
  Folate <=> Dihydrofolate. Dihydrofolate + NAD+ <=> Folate + NADH + H+ (R02235, EC 1.5.1.3). Catalysed by dihydrofolate reductase: QEG98_32665.
  Folate <=> Dihydrofolate. Dihydrofolate + NADP+ <=> Folate + NADPH + H+ (R02236, EC 1.5.1.3). Catalysed by dihydrofolate reductase: QEG98_32665.

[Other genes on the map]
  gcvP (QEG98_16285): aminomethyl-transferring glycine dehydrogenase [K00281; EC 1.4.4.2]
  lpdA (QEG98_22530): dihydrolipoyl dehydrogenase [K00382; EC 1.8.1.4]
  gcvH (QEG98_16280): glycine cleavage system protein GcvH [K02437]

[Modules complete in this genome]
  Methionine degradation (M00035)
  Cysteine biosynthesis, homocysteine + serine => cysteine (M00338)
  Glycine cleavage system (M00621)
